Organism: Chara braunii. Proteins placed by automatic annotation (unreviewed entries).

Other members. Genes: CBR_g3582 (A0A388KFQ2)

Pathway: 1-deoxy-D-xylulose 5-phosphate biosynthesis (metabolic intermediate biosynthesis) in Chara braunii.
